Bacterial chemotaxis - Neisseria musculi
KEGG pathway nmus02030
Organism: Neisseria musculi (Prokaryotes > Bacteria > Betaproteobacteria > Neisseria)
Genes are placed on KEGG's reference pathway by orthology. The organism may not use every step.
Class: Cellular Processes > Cell motility

## Interactions and regulation (reference wiring, genes placed by orthology)
- Key: -> activation, -| inhibition, => induced expression, =| repressed expression, --- binding, -+- dissociation, ..> indirect effect, -/- lost interaction, ... state change.
- H7A79_0022 [cheA] -> H7A79_0023 [cheY] (phosphorylation)
- H7A79_0024 [cheX] -| H7A79_0023 [cheY] (dephosphorylation)

## Genes
- H7A79_0022: histidine kinase DNA gyrase B and HSP90-like ATPase family protein [K03407; EC 2.7.13.3]
- H7A79_0023: response regulator [K03413]
- H7A79_0024: chemotaxis phosphatase CheX family protein [K03409]
